# Secondary metabolism > phenolics > flavonoid biosynthesis > anthocyanidins

Organism: Avicennia marina
Source: MapMan bin assignment (PLAZA 5.0)

Secondary metabolism > phenolics > flavonoid biosynthesis > anthocyanidins > dihydroflavonol 4-reductase (1):
- MSTRG.23242

Secondary metabolism > phenolics > flavonoid biosynthesis > anthocyanidins > anthocyanidin synthase (1):
MSTRG.13804

Identifier: 9.2.2.10
Parent bin: Secondary metabolism > phenolics > flavonoid biosynthesis
Child terms with annotated genes: Secondary metabolism > phenolics > flavonoid biosynthesis > anthocyanidins > dihydroflavonol 4-reductase (1); Secondary metabolism > phenolics > flavonoid biosynthesis > anthocyanidins > anthocyanidin synthase (1)
